A KEGG organism pathway
Organism: Alexandromys fortis (reed vole) (Eukaryotes > Animals > Mammals > Rodents)
Genes are placed on KEGG's reference pathway by orthology. The organism may not use every step.

Genes
* Ada (126506937): adenosine deaminase isoform X1 [K01488; EC 3.5.4.4]
* Cd40 (126507111): tumor necrosis factor receptor superfamily member 5 [K03160]
* Cd40lg (126512121): CD40 ligand [K03161]
* Ung (126487974): uracil-DNA glycosylase [K03648; EC 3.2.2.27]
* Il2rg (126487061): cytokine receptor common subunit gamma isoform X1 [K05070]
* Il7r (126499758): interleukin-7 receptor subunit alpha isoform X1 [K05072]
* Tnfrsf13b (126514684): tumor necrosis factor receptor superfamily member 13B [K05150]
* Tnfrsf13c (126515804): tumor necrosis factor receptor superfamily member 13C isoform X1 [K05151]
* Tap1 (126499463): antigen peptide transporter 1 [K05653; EC 7.4.2.14]
* Tap2 (126499436): antigen peptide transporter 2 [K05654; EC 7.4.2.14]
* Lck (126507357): tyrosine-protein kinase Lck [K05856; EC 2.7.10.2]
* Cd3d (126510037): T-cell surface glycoprotein CD3 delta chain isoform X1 [K06450]
* Cd3e (126510033): T-cell surface glycoprotein CD3 epsilon chain [K06451]
* Cd4 (126514916): T-cell surface glycoprotein CD4 isoform X1 [K06454]
* Cd8a (126491054): T-cell surface glycoprotein CD8 alpha chain [K06458]
* Cd8b (126491049): T-cell surface glycoprotein CD8 beta chain [K06459]
* Cd19 (126488248): B-lymphocyte antigen CD19 [K06465]
* Ptprc (126507325): receptor-type tyrosine-protein phosphatase C isoform X1 [K06478; EC 3.1.3.48]
* Cd79a (126491436): CD79A antigen [K06506]
* Igll5 (126488972): immunoglobulin lambda-like polypeptide 1 [K06554]
* Icos (126508814): inducible T-cell co-stimulator [K06713]
* Ikbkg (126490256): inhibitor of nuclear factor kappa-B kinase subunit gamma [K07210]
* Zap70 (126497023): tyrosine-protein kinase ZAP-70 [K07360; EC 2.7.10.2]
* Btk (126493562): tyrosine-protein kinase BTK [K07370; EC 2.7.10.2]
* Blnk (126505492): B-cell linker protein [K07371]
* Ciita (126498450): MHC class II transactivator isoform X1 [K08060; EC 2.7.11.1]
* Rfx5 (126490024): DNA-binding protein RFX5 isoform X1 [K08061]
* Rfxank (126491787): regulatory factor X-associated ankyrin-containing protein [K08062]
* Rfxap (126487473): regulatory factor X-associated protein [K08063]
* Aire (126501068): autoimmune regulator [K10603]
* Rag1 (126504714): V(D)J recombination-activating protein 1 [K10628; EC 2.3.2.27]
* Dclre1c (126506757): DNA cross-link repair 1C protein [K10887; EC 3.1.-.-]
* Rag2 (126504515): recombination-activating protein 2 [K10988]
* Aicda (126514847): single-stranded DNA cytosine deaminase [K10989; EC 3.5.4.38]
* Jak3 (126491823): tyrosine-protein kinase JAK3 isoform X1 [K11218; EC 2.7.10.2]
* 126504218: calcium release-activated calcium channel protein 1 [K16056]

This pathway is Primary immunodeficiency - Alexandromys fortis (reed vole).
KEGG pathway mfot05340
Class: Human Diseases > Immune disease

Primary immunodeficiencies (PIs) are a heterogeneous group of disorders, which affect cellular and humoral immunity or non-specific host defense mechanisms mediated by complement proteins, and cells such as phagocytes and natural killer (NK) cells. These disorders of the immune system cause increased susceptibility to infection, autoimmune disease, and malignancy. Most of PIs are due to genetic defects that affect cell maturation or function at different levels during hematopoiesis. Disruption of the cellular immunity is observed in patients with defects in T cells or both T and B cells. These cellular immunodeficiencies comprise 20% of all PIs. Disorders of humoral immunity affect B-cell differentiation and antibody production. They account for 70% of all PIs.
